EMBL GEMs Thermoanaerobaculum aquaticum MP 01: Glycine and Serine Metabolism
Organism: Thermoanaerobaculum aquaticum MP 01
7 reactions and 6 genes.
The model file names no subsystems; reactions are grouped by the subsystem or pathway that their identifiers have in BiGG, VMH, KEGG or MetaCyc, so a group may be only a fragment of its pathway.

1. Glycerate kinase (GLYCK2), EC 2.7.1.31
   ATP + (R)-Glycerate → D-Glycerate 2-phosphate + ADP + H+  (cytosol)
   Genes: WP_081799933.1

2. Phosphoglycerate dehydrogenase (PGCD), EC 1.1.1.95
   3-Phospho-D-glycerate + NAD+ → 3-Phosphohydroxypyruvate + H+ + NADH  (cytosol)

3. Phosphoserine transaminase (PSERT), EC 2.6.1.52
   3-Phosphohydroxypyruvate + L-Glutamate → 2-Oxoglutarate + O-Phospho-L-serine  (cytosol)
   Genes: WP_038050432.1

4. Phosphoserine phosphatase (L-serine) (PSP_L), EC 3.1.3.3
   H2O + O-Phospho-L-serine → Phosphate + L-Serine  (cytosol)

5. Glycine hydroxymethyltransferase, reversible (GHMT2r), EC 2.1.2.1
   L-Serine + 5,6,7,8-Tetrahydrofolate ⇌ Glycine + H2O + 5,10-Methylenetetrahydrofolate  (cytosol)
   Genes: WP_038049873.1

6. Glycine C-acetyltransferase (GLYAT), EC 2.3.1.37
   Acetyl-CoA + Glycine ⇌ L-2-Amino-3-oxobutanoate + CoA  (cytosol)
   Genes: WP_038046201.1 or WP_038048909.1

7. L-serine deaminase (SERD_L), EC 4.3.1.19
   L-Serine → Ammonium + Pyruvate  (cytosol)
   Genes: WP_038046838.1